# hereditary spastic paraplegia 52

Organism: Mus musculus
Source: Rat Genome Database disease ontology annotations
Evidence codes: ISO sequence orthology

A hereditary spastic paraplegia that has material basis in mutation in the AP4S1 gene on chromosome 14q12.

Genes annotated directly (1):
- Ap4s1 (adaptor-related protein complex AP-4, sigma 1): ISO from OMIM; ISO from ClinVar PMID:16199547

Identifier: DOID:0110804
Synonyms: autosomal recessive spastic paraplegia 52; Cerebral Palsy, Spastic Quadriplegic, 6; CPSQ6; SPG52
Parent terms: is a autosomal recessive disease; is a spastic quadriplegic cerebral palsy; is a hereditary spastic paraplegia
